Linear furanocoumarin biosynthesis

Organism: Triticum urartu
Source: Plant Reactome R-TUR-1119353; GO: coumarin biosynthetic process (GO:0009805)

Inferred computationally, by protein orthology, from the curated rice pathway; names of forms and residue numbers follow that pathway's proteins.

Part of: Secondary metabolism

Steps:

Reaction 1: umbelliferone+dimethylallyl-PP->demethylsuberosin+diphosphate
Reaction: umbelliferone + DMAPP → demethylsuberosin + PPi
Compartment: cytosol
Enzyme or catalyst: Prenyltransferase, prenyltransferase activity (EC 2.5.1)
Where:
  DMAPP = prenyl diphosphate
  Prenyltransferase = any of Homologues of TRAF-type zinc finger family protein (LOC_OS12G08070.1), LOC125552891
  Homologues of TRAF-type zinc finger family protein (LOC_OS12G08070.1) = any of LOC125521926, TuG1812G0700005652.01

Participating genes (3): LOC125521926, LOC125552891, TuG1812G0700005652.01